Organism: Avena sativa

Inferred computationally, by protein orthology, from the curated rice pathway; names of forms and residue numbers follow that pathway's proteins.

Steps (the source gives no order; links and order are inferred where one step's product is used by another):

Step 1. conversion of active PHYA into inactive PHYA
Inputs: Homologues of PrA (active)
Outputs: Homologues of PrA (inactive)
Compartment: cytosol
Where:
  Homologues of PrA = any of AVESA.00001b.r3.4Ag0001335, AVESA.00001b.r3.7Cg0000956, AVESA.00001b.r3.4Dg0001680
Leads to: step 3, step 2

Step 2. conversion of inactive PHYA into active PHYA
Inputs: Homologues of PrA (inactive)
Outputs: Homologues of PrA (active)
Compartment: cytosol
Leads to: step 3, step 1

Step 3. translocation of PHYA from cytosol to nucleoplasm
Inputs: Homologues of PrA [cytosol]
Outputs: Homologues of PfrA [nucleoplasm]
Where:
  Homologues of PfrA = any of AVESA.00001b.r3.4Ag0001335, AVESA.00001b.r3.7Cg0000956, AVESA.00001b.r3.4Dg0001680
Leads to: step 4

Step 4. Formation of PIF3:PhyA complex unde red light
Inputs: Homologues of PIF3 + Homologues of PfrA
Outputs: PIF3:PHYA
Compartment: nucleoplasm
Where:
  Homologues of PIF3 = any of AVESA.00001b.r3.3Cg0001524, AVESA.00001b.r3.3Dg0000740, AVESA.00001b.r3.3Ag0001169
  PIF3:PHYA = complex of Homologues of PIF3, Homologues of PfrA
Leads to: step 10

Step 5. Expression of ELF3
Outputs: Homologues of ELF3
Compartment: nucleoplasm
Where:
  Homologues of ELF3 = any of AVESA.00001b.r3.1Ag0003743, AVESA.00001b.r3.Ung0000183, AVESA.00001b.r3.1Ag0002251
Leads to: step 7, step 6

Step 6. Expression of PRR95
Outputs: Homologues of PRR95
Compartment: nucleoplasm
Inhibited by: Homologues of ELF3
Where:
  Homologues of PRR95 = any of AVESA.00001b.r3.5Ag0003043, AVESA.00001b.r3.5Cg0002630, AVESA.00001b.r3.5Dg0002546
Leads to: step 10

Step 7. Binding of COP1 to ELF3
Inputs: Homologues of COP1 + Homologues of ELF3
Outputs: COP1:ELF3
Compartment: nucleoplasm
Where:
  Homologues of COP1 = any of AVESA.00001b.r3.6Ag0001752, AVESA.00001b.r3.6Dg0001441, AVESA.00001b.r3.6Cg0000754
  COP1:ELF3 = complex of Homologues of COP1, Homologues of ELF3
Leads to: step 8

Step 8. ubiquitin mediated degradation of GI protein
Inputs: Homologues of OsGI
Compartment: nucleoplasm
Inhibited by: COP1:ELF3
Where:
  Homologues of OsGI = any of AVESA.00001b.r3.3Ag0000618, AVESA.00001b.r3.3Cg0000573, AVESA.00001b.r3.3Dg0000084

Step 9. Expression of PRR37/73
Outputs: Homologues of PRR73 + Homologues of PRR37
Compartment: nucleoplasm
Where:
  Homologues of PRR73 = any of AVESA.00001b.r3.5Dg0000065, AVESA.00001b.r3.5Ag0000462, AVESA.00001b.r3.4Cg0003317
  Homologues of PRR37 = any of AVESA.00001b.r3.5Dg0002916, AVESA.00001b.r3.4Cg0000383
Leads to: step 10

Step 10. Expression of CCA1
Outputs: Homologues of CCA1
Compartment: nucleoplasm
Activated by: CK2 alpha:CK2 beta | PIF3:PHYA
Inhibited by: Homologues of PRR73 | Homologues of PRR59 | Homologues of PRR95 | Homologues of PRR37 | Homologues of CHE
Where:
  Homologues of CCA1 = any of AVESA.00001b.r3.7Cg0002489, AVESA.00001b.r3.7Ag0002401, AVESA.00001b.r3.7Dg0001395
  CK2 alpha:CK2 beta = complex of Homologues of CK2 beta, Homologues of CK2 alpha
  Homologues of CK2 beta = any of AVESA.00001b.r3.1Cg0001599, AVESA.00001b.r3.1Dg0000923, AVESA.00001b.r3.1Ag0000935
  Homologues of CK2 alpha = any of AVESA.00001b.r3.4Dg0001945, AVESA.00001b.r3.7Cg0000693, AVESA.00001b.r3.4Ag0001601
  Homologues of PRR59 = any of AVESA.00001b.r3.4Ag0000639, AVESA.00001b.r3.4Dg0000997
  Homologues of CHE = any of AVESA.00001b.r3.Ung0000313, AVESA.00001b.r3.Ung0000515, AVESA.00001b.r3.7Ag0000616
Leads to: step 12, step 11

Step 11. Phosphorylation of CCA1
Inputs: Homologues of CCA1 + ATP
Outputs: ADP + phosphorylated Homologues of CCA1
Compartment: nucleoplasm
Enzyme or catalyst: CK2 alpha:CK2 beta, protein serine/threonine kinase activity (EC 2.7.11.-)
Leads to: step 12

Step 12. Expression of PRR1/TOC1
Outputs: Homologues of TOC1
Compartment: nucleoplasm
Activated by: Homologues of OsGI
Inhibited by: Homologues of CCA1
Where:
  Homologues of TOC1 = any of AVESA.00001b.r3.6Cg0003422, AVESA.00001b.r3.6Dg0001104
Leads to: step 13, step 22

Step 13. Expression of CHE
Outputs: Homologues of CHE
Compartment: nucleoplasm
Inhibited by: Homologues of TOC1
Leads to: step 10

Step 14. conversion of active PHYB into inactive PHYB
Inputs: Homologues of PrB (active)
Outputs: Homologues of PrB (inactive)
Compartment: cytosol
Activated by: Far-red light
Where:
  Homologues of PrB = any of AVESA.00001b.r3.4Cg0003166, AVESA.00001b.r3.5Ag0000592, AVESA.00001b.r3.5Dg0000197
  Far-red light = photon
Leads to: step 16, step 15

Step 15. conversion of inactive PHYB into active PHYB
Inputs: Homologues of PrB (inactive)
Outputs: Homologues of PrB (active)
Compartment: cytosol
Activated by: Red light
Inhibited by: Homologues of ELF3
Where:
  Red light = photon
Leads to: step 16, step 14

Step 16. translocation of PHYB from cytosol to nucleoplasm
Inputs: Homologues of PrB [cytosol]
Outputs: Homologues of PfrB [nucleoplasm]
Where:
  Homologues of PfrB = any of AVESA.00001b.r3.4Cg0003166, AVESA.00001b.r3.5Ag0000592, AVESA.00001b.r3.5Dg0000197
Leads to: step 17

Step 17. Formation of PIF3:PhyB complex under red light
Inputs: Homologues of PIF3 + Homologues of PfrB
Outputs: PIF3:PHYB
Compartment: nucleoplasm
Where:
  PIF3:PHYB = complex of Homologues of PIF3, Homologues of PfrB

Step 18. Activation of CRY
Outputs: CRY
Compartment: nucleoplasm
Activated by: Blue light
Where:
  CRY = any of Homologues of CRY1, Homologues of CRY2
  Homologues of CRY1 = any of AVESA.00001b.r3.6Cg0000593, AVESA.00001b.r3.6Ag0001596, AVESA.00001b.r3.6Dg0001283
  Homologues of CRY2 = any of AVESA.00001b.r3.6Dg0001076, AVESA.00001b.r3.6Ag0001388, AVESA.00001b.r3.6Cg0003400
  Blue light = photon
Leads to: step 19

Step 19. Formation of COP1:SPA1 complex
Inputs: Homologues of COP1 + Homologues of SPA1
Outputs: COP1:SPA1
Compartment: nucleoplasm
Inhibited by: CRY
Where:
  Homologues of SPA1 = any of AVESA.00001b.r3.1Ag0003596, AVESA.00001b.r3.1Ag0002087, AVESA.00001b.r3.1Dg0002102
  COP1:SPA1 = complex of Homologues of COP1, Homologues of SPA1
Leads to: step 20

Step 20. ubiquitin mediated degradation of HY5
Inputs: AVESA.00001b.r3.6Cg0002101
Compartment: nucleoplasm
Inhibited by: COP1:SPA1

Step 21. Stabilization of ZTL
Inputs: Homologues of ZTL + Homologues of OsGI
Outputs: ZTL:GI
Compartment: nucleoplasm
Enzyme or catalyst: Homologues of ZTL, blue light photoreceptor activity
Where:
  Homologues of ZTL = any of AVESA.00001b.r3.6Cg0000404, AVESA.00001b.r3.7Dg0002392, AVESA.00001b.r3.2Ag0002780
  ZTL:GI = complex of Homologues of ZTL, Homologues of OsGI
Leads to: step 22

Step 22. ubiquitin mediated degradation of TOC1
Inputs: Homologues of TOC1
Compartment: nucleoplasm
Inhibited by: ZTL:GI

Step 23. Formation of FKF1:GI complex under blue light
Inputs: Homologues of FKF1 + Homologues of OsGI
Outputs: FKF1:GI
Compartment: nucleoplasm
Enzyme or catalyst: Homologues of FKF1, blue light photoreceptor activity
Where:
  Homologues of FKF1 = any of AVESA.00001b.r3.4Dg0000644, AVESA.00001b.r3.4Ag0000336, AVESA.00001b.r3.4Cg0002361
  FKF1:GI = complex of Homologues of FKF1, Homologues of OsGI

Members (58): AVESA.00001b.r3.1Ag0000935, AVESA.00001b.r3.1Ag0002087, AVESA.00001b.r3.1Ag0002251, AVESA.00001b.r3.1Ag0003596, AVESA.00001b.r3.1Ag0003743, AVESA.00001b.r3.1Cg0001599, AVESA.00001b.r3.1Dg0000923, AVESA.00001b.r3.1Dg0002102, AVESA.00001b.r3.2Ag0002780, AVESA.00001b.r3.3Ag0000618, AVESA.00001b.r3.3Ag0001169, AVESA.00001b.r3.3Cg0000573, AVESA.00001b.r3.3Cg0001524, AVESA.00001b.r3.3Dg0000084, AVESA.00001b.r3.3Dg0000740, AVESA.00001b.r3.4Ag0000336, AVESA.00001b.r3.4Ag0000639, AVESA.00001b.r3.4Ag0001335, AVESA.00001b.r3.4Ag0001601, AVESA.00001b.r3.4Cg0000383, AVESA.00001b.r3.4Cg0002361, AVESA.00001b.r3.4Cg0003166, AVESA.00001b.r3.4Cg0003317, AVESA.00001b.r3.4Dg0000644, AVESA.00001b.r3.4Dg0000997, AVESA.00001b.r3.4Dg0001680, AVESA.00001b.r3.4Dg0001945, AVESA.00001b.r3.5Ag0000462, AVESA.00001b.r3.5Ag0000592, AVESA.00001b.r3.5Ag0003043, AVESA.00001b.r3.5Cg0002630, AVESA.00001b.r3.5Dg0000065, AVESA.00001b.r3.5Dg0000197, AVESA.00001b.r3.5Dg0002546, AVESA.00001b.r3.5Dg0002916, AVESA.00001b.r3.6Ag0001388, AVESA.00001b.r3.6Ag0001596, AVESA.00001b.r3.6Ag0001752, AVESA.00001b.r3.6Cg0000404, AVESA.00001b.r3.6Cg0000593, AVESA.00001b.r3.6Cg0000754, AVESA.00001b.r3.6Cg0002101, AVESA.00001b.r3.6Cg0003400, AVESA.00001b.r3.6Cg0003422, AVESA.00001b.r3.6Dg0001076, AVESA.00001b.r3.6Dg0001104, AVESA.00001b.r3.6Dg0001283, AVESA.00001b.r3.6Dg0001441, AVESA.00001b.r3.7Ag0000616, AVESA.00001b.r3.7Ag0002401, AVESA.00001b.r3.7Cg0000693, AVESA.00001b.r3.7Cg0000956, AVESA.00001b.r3.7Cg0002489, AVESA.00001b.r3.7Dg0001395, AVESA.00001b.r3.7Dg0002392, AVESA.00001b.r3.Ung0000183, AVESA.00001b.r3.Ung0000313, AVESA.00001b.r3.Ung0000515

Pathway: Circadian rhythm
Plant Reactome R-ASA-8933811; GO: circadian rhythm (GO:0007623)